O-Antigen nucleotide sugar biosynthesis - Streptococcus canis
KEGG pathway scai00541
Organism: Streptococcus canis (Prokaryotes > Bacteria > Bacilli > Streptococcus)
Projected from a reference pathway through KEGG orthologs, so not all of it need apply to this organism.
Class: Metabolism > Glycan biosynthesis and metabolism

dTDP-L-Rha biosynthesis, Glc-1P => dTDP-L-Rha (module M00793, complete in this genome):
(1) D-Glucose 1-phosphate => dTDP-glucose. dTTP + D-Glucose 1-phosphate <=> Diphosphate + dTDP-glucose (R02328, EC 2.7.7.24). Catalysed by glucose-1-phosphate thymidylyltransferase: rmlA1 (NCTC12191_01428).
(2) dTDP-glucose => dTDP-4-oxo-6-deoxy-D-glucose. dTDP-glucose <=> dTDP-4-oxo-6-deoxy-D-glucose + H2O (R06513, EC 4.2.1.46). Catalysed by dTDP-glucose 4,6-dehydratase: rmlB (NCTC12191_01431).
(3) dTDP-4-oxo-6-deoxy-D-glucose <=> dTDP-4-dehydro-beta-L-rhamnose (R06514, EC 5.1.3.13). Catalysed by dTDP-4-dehydrorhamnose 3,5-epimerase: rmlC (NCTC12191_01429).
(4) dTDP-4-dehydro-beta-L-rhamnose => dTDP-L-rhamnose. dTDP-L-rhamnose + NADP+ <=> dTDP-4-dehydro-beta-L-rhamnose + NADPH + H+ (R02777, EC 1.1.1.133). Catalysed by dTDP-4-dehydrorhamnose reductase: strL (NCTC12191_01888).

Further reactions:
- D-Glucose 1-phosphate <=> UDP-glucose. UTP + D-Glucose 1-phosphate <=> Diphosphate + UDP-glucose (R00289, EC 2.7.7.9). Catalysed by UTP--glucose-1-phosphate uridylyltransferase: hasC.2 (NCTC12191_00802).
- N-Acetyl-alpha-D-glucosamine 1-phosphate => UDP-N-acetyl-alpha-D-glucosamine. UTP + N-Acetyl-alpha-D-glucosamine 1-phosphate <=> Diphosphate + UDP-N-acetyl-alpha-D-glucosamine (R00416, EC 2.7.7.23). Catalysed by bifunctional UDP-N-acetylglucosamine pyrophosphorylase / glucosamine-1-phosphate N-acetyltransferase: glmU (NCTC12191_00080).

Other genes on the map:
- galE_1 (NCTC12191_00331): UDP-glucose 4-epimerase [K01784; EC 5.1.3.2]
- galE_2 (NCTC12191_01875): UDP-glucose 4-epimerase [K01784; EC 5.1.3.2]
- manA (NCTC12191_00973): mannose-6-phosphate isomerase [K01809; EC 5.3.1.8]

Modules complete in this genome:
- dTDP-L-Rha biosynthesis, Glc-1P => dTDP-L-Rha (M00793)
